Organism: Homo sapiens
Evidence: text mining, prediction, high-throughput screens or automatic expansion of pathway diagrams; not curated as such by hand

Text-mined or predicted regulation:
TP73 (Tumor protein p73) induces transcription of [this gene product] [ExTRI, GEREDB; PMID 16343436, 20161747]
FOXN1 (Forkhead box protein N1) induces transcription of [this gene product] [ExTRI; PMID 17050676]
FOXO1 (Forkhead box protein O1) induces transcription of [this gene product] [TFactS, DoRothEA confidence D; PMID 17609436]
MYC (Myc proto-oncogene protein) induces transcription of [this gene product] [ExTRI; PMID 15964998]
OTX2 (Homeobox protein OTX2) induces transcription of [this gene product] [ExTRI; PMID 23364326]
SRY (Sex-determining region Y protein) induces transcription of [this gene product] [ExTRI; PMID 16571910]
TP53 (Cellular tumor antigen p53) induces transcription of [this gene product] [ExTRI; PMID 16343436]
TP63 (Tumor protein 63) induces transcription of [this gene product] [ExTRI; PMID 16343436]
ZIC1 (Zinc finger protein ZIC 1) induces transcription of [this gene product] [GEREDB; PMID 16892174]
Transcription factors without a cited paper, each regulates transcription of [this gene product]: ADNP, ASCL1, CBX2, MAF [ReMap, DoRothEA confidence D]; CEBPA, CTCF, ESR1, ETS1, FOXA1, MITF, SOX2, STAT1, TFAP2C [PAZAR, DoRothEA confidence D]; GATA3 [JASPAR, PAZAR, DoRothEA confidence C]; GLI1 [ARACNe-GTEx, KEGG, DoRothEA confidence D]; PRDM14, ZNF263 [PAZAR, ReMap, DoRothEA confidence B]

Target: WNT4
Identifier: P56705
Protein name: Protein Wnt-4